RNA > regulation of transcription > SNF7
Chlamydomonas reinhardtii, MapMan bin assignment (MapMan 3, JGI v5.5)

Identifier: 27.3.71
Parent bin: RNA > regulation of transcription

Genes assigned to this bin (4):
- CHLRE_03g188500v5 (uncharacterized protein)
- CHLRE_04g213450v5 (uncharacterized protein)
- CHLRE_13g577950v5 (uncharacterized protein)
- CHLRE_17g735400v5 (uncharacterized protein)
